Pathway: Thiamine metabolism - Microbulbifer agarilyticus
KEGG pathway maga00730
Organism: Microbulbifer agarilyticus (Prokaryotes > Bacteria > other Gammaproteobacteria > Microbulbifer)
Derived from the reference map by orthology, which does not show that the pathway is active here.
Only part of this genome's gene assignments is listed here.
Class: Metabolism > Metabolism of cofactors and vitamins

Thiamine biosynthesis, prokaryotes, AIR (+ DXP/glycine) => TMP/TPP (module M00895, partly present)
Step 1: Sulfur-carrier protein => Adenylyl-[sulfur-carrier protein]. Reaction R07459.
Step 2: Adenylyl-[sulfur-carrier protein] => Thiocarboxy-[sulfur-carrier protein]. [Enzyme]-S-sulfanylcysteine + Adenylyl-[sulfur-carrier protein] + Reduced acceptor <=> AMP + Thiocarboxy-[sulfur-carrier protein] + [Enzyme]-cysteine + Acceptor (R07461, EC 2.8.1.4). Catalysed by tRNA uracil 4-sulfurtransferase: Mag101_16840.
Step 3: New starting compound: Glycine => Iminoglycine. Glycine + Oxygen <=> Iminoglycine + Hydrogen peroxide (R07463, EC 1.4.3.19). Catalysed by glycine oxidase: Mag101_12555.
Step 4: 1-Deoxy-D-xylulose 5-phosphate + Iminoglycine + Thiocarboxy-[sulfur-carrier protein] => 2-[(2R,5Z)-2-Carboxy-4-methylthiazol-5(2H)-ylidene]ethyl phosphate. 1-Deoxy-D-xylulose 5-phosphate + Iminoglycine + Thiocarboxy-[sulfur-carrier protein] <=> 2-[(2R,5Z)-2-Carboxy-4-methylthiazol-5(2H)-ylidene]ethyl phosphate + Sulfur-carrier protein + 2 H2O (R10247, EC 2.8.1.10). Catalysed by thiazole synthase: Mag101_12545.
Step 5: 2-[(2R,5Z)-2-Carboxy-4-methylthiazol-5(2H)-ylidene]ethyl phosphate => 2-(2-Carboxy-4-methylthiazol-5-yl)ethyl phosphate. Reaction R09977.
Step 6: New starting compound: Aminoimidazole ribotide => 4-Amino-2-methyl-5-(phosphooxymethyl)pyrimidine. Aminoimidazole ribotide + S-Adenosyl-L-methionine <=> 4-Amino-2-methyl-5-(phosphooxymethyl)pyrimidine + 5'-Deoxyadenosine + L-Methionine + Formate + CO (R03472, EC 4.1.99.17). Catalysed by phosphomethylpyrimidine synthase: Mag101_12560.
Step 7: 4-Amino-2-methyl-5-(phosphooxymethyl)pyrimidine => 4-Amino-5-hydroxymethyl-2-methylpyrimidine diphosphate. ATP + 4-Amino-2-methyl-5-(phosphooxymethyl)pyrimidine <=> ADP + 4-Amino-5-hydroxymethyl-2-methylpyrimidine diphosphate (R04509, EC 2.7.4.7). Catalysed by hydroxymethylpyrimidine/phosphomethylpyrimidine kinase: Mag101_15725; hydroxymethylpyrimidine kinase / phosphomethylpyrimidine kinase / thiamine-phosphate diphosphorylase: Mag101_12540.
Step 8: 4-Amino-5-hydroxymethyl-2-methylpyrimidine diphosphate + 2-(2-Carboxy-4-methylthiazol-5-yl)ethyl phosphate => Thiamin monophosphate. 4-Amino-5-hydroxymethyl-2-methylpyrimidine diphosphate + 2-(2-Carboxy-4-methylthiazol-5-yl)ethyl phosphate <=> Thiamin monophosphate + Diphosphate + CO2 (R10712, EC 2.5.1.3). Catalysed by hydroxymethylpyrimidine kinase / phosphomethylpyrimidine kinase / thiamine-phosphate diphosphorylase: Mag101_12540.
Step 9: Thiamin monophosphate => Thiamin diphosphate. Reaction R00617.

Thiamine salvage pathway, HMP/HET => TMP (module M00899, partly present)
Step 1: 5-(2-Hydroxyethyl)-4-methylthiazole => 4-Methyl-5-(2-phosphooxyethyl)thiazole. Reaction R04448.
Step 2: New starting compound: 4-Amino-5-hydroxymethyl-2-methylpyrimidine => 4-Amino-2-methyl-5-(phosphooxymethyl)pyrimidine. ATP + 4-Amino-5-hydroxymethyl-2-methylpyrimidine <=> ADP + 4-Amino-2-methyl-5-(phosphooxymethyl)pyrimidine (R03471, EC 2.7.1.49). Catalysed by hydroxymethylpyrimidine/phosphomethylpyrimidine kinase: Mag101_15725; hydroxymethylpyrimidine kinase / phosphomethylpyrimidine kinase / thiamine-phosphate diphosphorylase: Mag101_12540.
Step 3: 4-Amino-2-methyl-5-(phosphooxymethyl)pyrimidine => 4-Amino-5-hydroxymethyl-2-methylpyrimidine diphosphate. Reaction R04509 (Mag101_15725, Mag101_12540), as in step 7 of module M00895.
Step 4: 4-Amino-5-hydroxymethyl-2-methylpyrimidine diphosphate + 4-Methyl-5-(2-phosphooxyethyl)thiazole => Thiamin monophosphate. 4-Amino-5-hydroxymethyl-2-methylpyrimidine diphosphate + 4-Methyl-5-(2-phosphooxyethyl)thiazole <=> Diphosphate + Thiamin monophosphate (R03223, EC 2.5.1.3). Catalysed by hydroxymethylpyrimidine kinase / phosphomethylpyrimidine kinase / thiamine-phosphate diphosphorylase: Mag101_12540.

Further reactions
  Thiamin monophosphate => Thiamine. Thiamin monophosphate + H2O <=> Thiamine + Orthophosphate (R02135, EC 3.1.3.1, 3.1.3.100). Catalysed by alkaline phosphatase: Mag101_17010; ribosome biogenesis GTPase / thiamine phosphate phosphatase: Mag101_01425, Mag101_03075.
  Thiamin diphosphate => Thiamin monophosphate. Thiamin diphosphate + H2O <=> Thiamin monophosphate + Orthophosphate (R00615, EC 3.6.1.-). Catalysed by ribosome biogenesis GTPase / thiamine phosphate phosphatase: Mag101_01425, Mag101_03075.
  Thiamin diphosphate => Thiamin triphosphate. Thiamin diphosphate + ADP <=> Thiamin triphosphate + AMP (R11319, EC 2.7.4.3). Catalysed by adenylate kinase: Mag101_10505.
  D-Glyceraldehyde 3-phosphate + Pyruvate => 1-Deoxy-D-xylulose 5-phosphate. Pyruvate + D-Glyceraldehyde 3-phosphate <=> 1-Deoxy-D-xylulose 5-phosphate + CO2 (R05636, EC 2.2.1.7). Catalysed by 1-deoxy-D-xylulose-5-phosphate synthase: Mag101_03085.
  [Enzyme]-cysteine + L-Cysteine => [Enzyme]-S-sulfanylcysteine. [Enzyme]-cysteine + L-Cysteine <=> [Enzyme]-S-sulfanylcysteine + L-Alanine (R07460, EC 2.8.1.7). Catalysed by cysteine desulfurase: Mag101_13155.
